Organism: Actinobacillus delphinicola. Proteins placed by automatic annotation (unreviewed entries).

Sub-pathway: dUMP from dCTP (dUTP route)
Step 1 of 2: dCTP deaminase (EC 3.5.4.13). Genes: dcd (NCTC12871_00275, A0A448TS50)
  dCTP + H2O + H(+) = dUTP + NH4(+) [RHEA:22680]
Step 2 of 2: dUTP diphosphatase (EC 3.6.1.23). Genes: dut (NCTC12871_00579, A0A448TTH6)
  dUTP + H2O = dUMP + diphosphate + H(+) [RHEA:10248]

Pathway: dUMP biosynthesis (pyrimidine metabolism) in Actinobacillus delphinicola.
